Pathway: Valine, leucine and isoleucine biosynthesis - Phyllostomus hastatus (greater spear-nosed bat)
KEGG pathway phas00290
Organism: Phyllostomus hastatus (greater spear-nosed bat) (Eukaryotes > Animals > Mammals > Chiroptera)
Projected from a reference pathway through KEGG orthologs, so not all of it need apply to this organism.
Class: Metabolism > Amino acid metabolism

## Reactions
  3-Methyl-2-oxobutanoic acid => L-Valine. L-Valine + 2-Oxoglutarate <=> 3-Methyl-2-oxobutanoic acid + L-Glutamate (R01214, EC 2.6.1.42). Catalysed by branched-chain amino acid aminotransferase: BCAT1 (123813104), BCAT2 (123830193).
  (S)-3-Methyl-2-oxopentanoic acid => L-Isoleucine. L-Isoleucine + 2-Oxoglutarate <=> (S)-3-Methyl-2-oxopentanoic acid + L-Glutamate (R02199, EC 2.6.1.42). Catalysed by branched-chain amino acid aminotransferase: BCAT1, BCAT2.
  L-Threonine => 2-Oxobutanoate. L-Threonine <=> 2-Oxobutanoate + Ammonia (R00996, EC 4.3.1.19). Catalysed by L-serine/L-threonine ammonia-lyase: SDS (123822267), SDSL (123823485).
  L-Leucine <=> 4-Methyl-2-oxopentanoate. L-Leucine + 2-Oxoglutarate <=> 4-Methyl-2-oxopentanoate + L-Glutamate (R01090, EC 2.6.1.42). Catalysed by branched-chain amino acid aminotransferase: BCAT1, BCAT2.

## Compounds on the reference map, across all species
Pyruvate; Acetyl-CoA; 2-Oxobutanoate; L-Leucine; 3-Methyl-2-oxobutanoic acid; L-Valine; L-Threonine; 4-Methyl-2-oxopentanoate; L-Isoleucine; (S)-3-Methyl-2-oxopentanoic acid; 2-Methylmaleate; alpha-Isopropylmalate; (R)-2-Methylmalate; 2-Isopropylmaleate; 3-Hydroxy-3-methyl-2-oxobutanoic acid; (2S)-2-Isopropyl-3-oxosuccinate; (R)-2,3-Dihydroxy-3-methylbutanoate; (2R,3S)-3-Isopropylmalate; (S)-2-Aceto-2-hydroxybutanoate; (R)-2,3-Dihydroxy-3-methylpentanoate; (S)-2-Acetolactate; D-erythro-3-Methylmalate; (R)-3-Hydroxy-3-methyl-2-oxopentanoate

## Related pathways
  Glycine, serine and threonine metabolism; Valine, leucine and isoleucine degradation; Pyruvate metabolism
